Organism: Novosphingobium sediminis. Proteins placed by automatic annotation (unreviewed entries).

Member: ribonucleoside-diphosphate reductase (EC 1.17.4.1). Genes: NSE01_28210 (A0A512AMQ2), NSE01_28230 (A0A512AMT8)
  a 2'-deoxyribonucleoside 5'-diphosphate + [thioredoxin]-disulfide + H2O = a ribonucleoside 5'-diphosphate + [thioredoxin]-dithiol [RHEA:23252]

Pathway: DNA replication (genetic information processing) in Novosphingobium sediminis.
